# mRNA surveillance pathway - Fragaria vesca (woodland strawberry)
KEGG pathway fve03015
Organism: Fragaria vesca (woodland strawberry) (Eukaryotes > Plants > Eudicots > Rose family)
Derived from the reference map by orthology, which does not show that the pathway is active here.
Class: Genetic Information Processing > Translation

Interactions and regulation (reference wiring, genes placed by orthology)
101310957 [NCBP1] binds 101310621 [NCBP2] and 101299192 [UPF1].
101307826 [NUDT21]/101295862 [NUDT21] binds 101300984 [CPSF6_7]/101309793 [CPSF6_7]/101309507 [CPSF6_7].
101299204 [CLP1] binds 101292683 [PCF11]/101305191 [PCF11].
The complex of 101298786 [CPSF3]/101308685 [CPSF3] + 101315286 [CPSF2] + 101315389 [CPSF1] + 101302302 [CPSF4]/101296848 [CPSF4] binds the complex of 101304333 [PFS2]/101296783 [PFS2]/101309089 [PFS2] + 101301613 [WDR82]/101300178 [WDR82] + 101299172 [PPP1C] group (101299172 [PPP1C], 101293975 [PPP1C], 101309292 [PPP1C], 101299309 [PPP1C], 101291265 [PPP1C], 101313527 [PPP1C]) + 101299382 [SSU72].
101312467 [SYMPK]/101303228 [SYMPK] binds the complex of 101306916 [CSTF1] + 101301257 [CSTF2]/101298917 [CSTF2]/101295480 [CSTF2] + 101300447 [CSTF3]/101302957 [CSTF3].
101298472 [MSI] group (101298472 [MSI], 101295773 [MSI], 101314729 [MSI], 101313871 [MSI], 101293429 [MSI], 101292936 [MSI], 101296242 [MSI], 101310107 [MSI], 101307182 [MSI]) binds 101298766 [PABPC] group (101298766 [PABPC], 101306596 [PABPC], 101300080 [PABPC], 101312571 [PABPC], 101303920 [PABPC]).
101302888 [ETF1]/101307979 [ETF1] binds the complex of 101299192 [UPF1] + 101296765 [UPF2] + 101296641 [UPF3].
The complex of 101299192 [UPF1] + 101296765 [UPF2] + 101296641 [UPF3] binds 101314564 [ERF3].
101314564 [ERF3] binds 101298766 [PABPC] group.
101291497 [SMG1] binds 101304078 [PPP2C] group (101304078 [PPP2C], 101300616 [PPP2C], 101310418 [PPP2C], 101293021 [PPP2C], 101300814 [PPP2R1], 101299481 [PPP2R1], 101305330 [PPP2R2], 101300615 [PPP2R2], 101306234 [PPP2R2], 101293736 [PPP2R3], 101300333 [PPP2R3], 101292613 [PPP2R3], 101313868 [PPP2R5], 101292244 [PPP2R5], 101294717 [PPP2R5], 101301601 [PPP2R5], 101304619 [PPP2R5], 105353418 [PPP2R5], 101296130 [PPP2R5], 101295298 [PPP2R5], 101295588 [PPP2R5]) and 101304447 [SMG7].
101291497 [SMG1] activates 101299192 [UPF1] by phosphorylation and binding.
101304447 [SMG7] binds 101299192 [UPF1].
101315411 [HBS1]/101311543 [HBS1] binds 101310210 [PELO]/101306849 [PELO]/101308587 [PELO].

Genes
101310957: nuclear cap-binding protein subunit 1 [K12882]
101310621: nuclear cap-binding protein subunit 2 [K12883]
101296641: regulator of nonsense transcripts UPF3 [K14328]
101313767: RNA-binding protein 8A-B [K12876]
101313154: protein mago nashi homolog [K12877]
101293970: eukaryotic initiation factor 4A-3 [K13025; EC 5.6.2.7]
105352043: eukaryotic initiation factor 4A-3-like [K13025; EC 5.6.2.7]
101296481: eukaryotic initiation factor 4A-3-like [K13025; EC 5.6.2.7]
101308867: histone deacetylase complex subunit SAP18-like [K14324]
101305209: histone deacetylase complex subunit SAP18 [K14324]
101294078: pinin [K13114]
101301983: reticulocyte binding protein 2 homolog b [K12875]
101301470: serine/arginine-rich splicing factor SR45 [K14325]
101293924: THO complex subunit 4D [K12881]
101296073: THO complex subunit 4A [K12881]
101307426: DEAD-box ATP-dependent RNA helicase 38 [K18655; EC 5.6.2.7]
LOS4 (101300371): DEAD-box ATP-dependent RNA helicase 38 [K18655; EC 5.6.2.7]
101305718: protein GLE1 [K18723]
101311935: DEAD-box ATP-dependent RNA helicase 56 [K12812; EC 5.6.2.7]
101301987: DEAD-box ATP-dependent RNA helicase 56-like [K12812; EC 5.6.2.7]
101298432: partner of Y14 and mago [K14294]
101297226: serine/arginine repetitive matrix protein 1 [K13171]
101311588: mRNA-capping enzyme-like [K13917; EC 2.7.7.50, 3.6.1.74]
101314926: mRNA cap guanine-N7 methyltransferase 1-like [K00565; EC 2.1.1.56]
101303454: mRNA cap guanine-N7 methyltransferase 2 [K00565; EC 2.1.1.56]
101310877: transcription initiation factor TFIID subunit 15b [K13098]
101313839: polyadenylate-binding protein 2-like [K14396]
101314216: polyadenylate-binding protein 2-like [K14396]
101304751: polyadenylate-binding protein 3-like [K14396]
101314797: polyadenylate-binding protein 1 [K14396]
101307826: pre-mRNA cleavage factor Im 25 kDa subunit 1 [K14397]
101295862: pre-mRNA cleavage factor Im 25 kDa subunit 2 [K14397]
101300984: cleavage and polyadenylation specificity factor subunit CG7185 [K14398]
101309793: cleavage and polyadenylation specificity factor subunit 6-like [K14398]
101309507: cleavage and polyadenylation specificity factor subunit CG7185 [K14398]
101294706: nuclear poly(A) polymerase 1-like [K14376; EC 2.7.7.19]
101298866: nuclear poly(A) polymerase 4 [K14376; EC 2.7.7.19]
101292900: nuclear poly(A) polymerase 1 [K14376; EC 2.7.7.19]
101302088: nuclear poly(A) polymerase 4-like [K14376; EC 2.7.7.19]
101302376: nuclear poly(A) polymerase 4-like [K14376; EC 2.7.7.19]
101304216: nuclear poly(A) polymerase 1-like [K14376; EC 2.7.7.19]
101299204: protein CLP1 homolog [K14399; EC 2.7.1.78]
101292683: polyadenylation and cleavage factor homolog 4 [K14400]
101305191: polyadenylation and cleavage factor homolog 4-like [K14400]
101315389: cleavage and polyadenylation specificity factor subunit 1 [K14401]
101315286: cleavage and polyadenylation specificity factor subunit 2 [K14402]
101298786: cleavage and polyadenylation specificity factor subunit 3-I-like [K14403; EC 3.1.27.-]
101308685: cleavage and polyadenylation specificity factor subunit 3-I-like [K14403; EC 3.1.27.-]
101302302: uncharacterized LOC101302302 [K14404]
101296848: 30-kDa cleavage and polyadenylation specificity factor 30 [K14404]
101304333: flowering time control protein FY-like [K15542]
101296783: flowering time control protein FY-like [K15542]
101309089: flowering time control protein FY [K15542]
101301613: WD repeat-containing protein 82-B [K14962]
101300178: WD repeat-containing protein 82 [K14962]
101299172: serine/threonine-protein phosphatase PP1 isozyme 3-like [K06269; EC 3.1.3.16]
101293975: serine/threonine-protein phosphatase PP1 [K06269; EC 3.1.3.16]
101309292: serine/threonine-protein phosphatase PP1 isozyme 4 [K06269; EC 3.1.3.16]
101299309: serine/threonine-protein phosphatase PP1 [K06269; EC 3.1.3.16]
101291265: serine/threonine-protein phosphatase PP1-like [K06269; EC 3.1.3.16]
101313527: serine/threonine-protein phosphatase PP1-like [K06269; EC 3.1.3.16]
101299382: RNA polymerase II subunit A C-terminal domain phosphatase SSU72 [K15544; EC 3.1.3.16]
101306916: cleavage stimulation factor subunit 50 [K14406]
101301257: cleavage stimulating factor 64 [K14407]
101298917: cleavage stimulating factor 64-like [K14407]
101295480: cleavage stimulating factor 64-like [K14407]
101300447: cleavage stimulation factor subunit 77 [K14408]
101302957: cleavage stimulation factor subunit 77-like [K14408]
101312467: uncharacterized LOC101312467 [K06100]
101303228: uncharacterized LOC101303228 [K06100]
101298472: heterogeneous nuclear ribonucleoprotein 1-like [K14411]
101295773: RNA-binding protein 1-like [K14411]
101314729: heterogeneous nuclear ribonucleoprotein 1-like [K14411]
101313871: heterogeneous nuclear ribonucleoprotein 1-like [K14411]
101293429: DAZ-associated protein 1 [K14411]
101292936: heterogeneous nuclear ribonucleoprotein 1-like [K14411]
101296242: heterogeneous nuclear ribonucleoprotein A1-like 2 [K14411]
101310107: heterogeneous nuclear ribonucleoprotein 1 [K14411]
101307182: heterogeneous nuclear ribonucleoprotein 1-like [K14411]
101298766: polyadenylate-binding protein 2-like [K13126]
101306596: polyadenylate-binding protein 3 [K13126]
101300080: polyadenylate-binding protein 7 [K13126]
101312571: 30S ribosomal protein 2, chloroplastic [K13126]
101303920: polyadenylate-binding protein 8-like [K13126]
101302888: eukaryotic peptide chain release factor subunit 1-3-like [K03265]
101307979: eukaryotic peptide chain release factor subunit 1-3 [K03265]
101314564: eukaryotic peptide chain release factor GTP-binding subunit ERF3A [K03267]
101299192: regulator of nonsense transcripts 1 homolog [K14326; EC 5.6.2.5, 5.6.2.3]
101296765: regulator of nonsense transcripts UPF2 [K14327]
101291497: serine/threonine-protein kinase SMG1-like [K08873; EC 2.7.11.1]
101304447: protein SMG7 [K14409]
101304078: serine/threonine-protein phosphatase PP2A catalytic subunit [K04382; EC 3.1.3.16]
101300616: serine/threonine-protein phosphatase PP2A catalytic subunit [K04382; EC 3.1.3.16]
101310418: serine/threonine-protein phosphatase PP2A catalytic subunit [K04382; EC 3.1.3.16]
101293021: serine/threonine-protein phosphatase PP2A-3 catalytic subunit [K04382; EC 3.1.3.16]
101300814: serine/threonine-protein phosphatase 2A 65 kDa regulatory subunit A beta isoform [K03456]
101299481: serine/threonine-protein phosphatase 2A 65 kDa regulatory subunit A beta isoform-like [K03456]
101305330: serine/threonine protein phosphatase 2A 55 kDa regulatory subunit B beta isoform-like [K04354]
101300615: serine/threonine protein phosphatase 2A 55 kDa regulatory subunit B beta isoform [K04354]
101306234: serine/threonine protein phosphatase 2A 55 kDa regulatory subunit B beta isoform-like [K04354]
101293736: probable serine/threonine protein phosphatase 2A regulatory subunit B''epsilon [K11583]
101300333: probable serine/threonine-protein phosphatase 2A regulatory subunit B'' subunit TON2 [K11583]
101292613: serine/threonine protein phosphatase 2A regulatory subunit B''beta-like [K11583]
101313868: serine/threonine protein phosphatase 2A 57 kDa regulatory subunit B' iota isoform [K11584]
101292244: serine/threonine protein phosphatase 2A 57 kDa regulatory subunit B' iota isoform-like [K11584]
101294717: serine/threonine protein phosphatase 2A 57 kDa regulatory subunit B' beta isoform-like [K11584]
101301601: serine/threonine protein phosphatase 2A 57 kDa regulatory subunit B' beta isoform [K11584]
101304619: serine/threonine protein phosphatase 2A 57 kDa regulatory subunit B' beta isoform-like [K11584]
105353418: serine/threonine protein phosphatase 2A 59 kDa regulatory subunit B' gamma isoform-like [K11584]
101296130: serine/threonine protein phosphatase 2A 57 kDa regulatory subunit B' theta isoform-like [K11584]
101295298: serine/threonine protein phosphatase 2A 57 kDa regulatory subunit B' theta isoform-like [K11584]
101295588: serine/threonine protein phosphatase 2A 59 kDa regulatory subunit B' eta isoform-like [K11584]
101315411: elongation factor 1-alpha-like [K14416]
101311543: HBS1-like protein [K14416]
101310210: protein PELOTA 1-like [K06965]
101306849: protein PELOTA 1-like [K06965]
101308587: protein PELOTA 1 [K06965]
